Organism: Rattus norvegicus (translated from human by orthology)
Evidence: text mining, prediction, high-throughput screens or automatic expansion of pathway diagrams; not curated as such by hand

Text-mined or predicted regulation:
1. Transcription factors without a cited paper, each regulates transcription of [this gene product]: A0A8I5ZMQ8, Ets1, Tfap2c [PAZAR, DoRothEA confidence D]; A6JL60 [ENCODE-proximal]

Target: Klhl20
Identifier: D3Z8N4
Protein name: Kelch-like protein 20